One subsystem of EMBL GEMs Leptolyngbya ohadii IS1, a genome-scale metabolic model of Leptolyngbya ohadii IS1: 4 reactions and 4 genes.
The model file names no subsystems; reactions are grouped by the subsystem or pathway that their identifiers have in BiGG, VMH, KEGG or MetaCyc, so a group may be only a fragment of its pathway.

reaction | equation | compartment | EC | gene rule | PMID
Malic enzyme (NADP) | L-Malate + Nicotinamide adenine dinucleotide phosphate => CO2 + Nicotinamide adenine dinucleotide phosphate - reduced + Pyruvate | cytosol | 1.1.1.40 | WP_088892168.1 | -
Inorganic diphosphatase | H2O + Diphosphate => H+ + 2 Phosphate | cytosol | 3.6.1.1 | WP_088890561.1 or WP_088893556.1 | -
Inorganic triphosphatase | H2O + Inorganic triphosphate => H+ + Phosphate + Diphosphate | cytosol | 3.6.1.25 | WP_088893556.1 | -
Phosphoenolpyruvate carboxylase | CO2 + H2O + Phosphoenolpyruvate => H+ + Oxaloacetate + Phosphate | cytosol | 4.1.1.31 | WP_088892099.1 | -

Genes: WP_088892168.1, WP_088890561.1, WP_088893556.1, WP_088892099.1

Subsystem: Anaplerotic Reactions